One subsystem of EMBL GEMs Bacillus kribbensis DSM 17871, a genome-scale metabolic model of Bacillus kribbensis DSM 17871: 9 reactions and 1 gene.
The model file names no subsystems; reactions are grouped by the subsystem or pathway that their identifiers have in BiGG, VMH, KEGG or MetaCyc, so a group may be only a fragment of its pathway.

1. FASm220
   3 H+ + (S)-Methylmalonyl-CoA + 2 NADPH + Arachidic acid -> CO2 + CoA + H2O + 2 NADP+ + Methyl behenic acid  (cytosol)
   Genes: WP_026693111.1

2. FASm240
   3 H+ + (S)-Methylmalonyl-CoA + 2 NADPH + Methyl behenic acid -> CO2 + CoA + H2O + 2 NADP+ + Dimethyl lignoceric acid  (cytosol)
   Genes: WP_026693111.1

3. FASm260
   3 H+ + (S)-Methylmalonyl-CoA + 2 NADPH + Dimethyl lignoceric acid -> CO2 + CoA + H2O + 2 NADP+ + Tri-methyl hexacosanoate  (cytosol)
   Genes: WP_026693111.1

4. FASm280
   3 H+ + (S)-Methylmalonyl-CoA + 2 NADPH + Tri-methyl hexacosanoate -> CO2 + CoA + H2O + 2 NADP+ + Tetra-methyl octacosanoate  (cytosol)
   Genes: WP_026693111.1

5. PDIMAS
   2 H+ + 2 Tetra-methyl octacosanoate + Phthiocerol A -> 2 H2O + Phthiocerol dimycocerosate A (Mtb)  (cytosol)

6. PREPTHS
   14 H+ + 2 Malonyl-CoA + 2 (S)-Methylmalonyl-CoA + 10 NADPH + Eicosanoyl-ACP (n-C20:0) -> 2 CO2 + 4 CoA + 5 H2O + 10 NADP+ + Phthiocerol precursor bound ACP  (cytosol)

7. PREPHACPH
   H2O + Phthiocerol precursor bound ACP -> Acyl carrier protein + H+ + Phthiocerol precursor  (cytosol)

8. PHTHDLS
   H+ + Phthiocerol precursor -> CO2 + Phthiodolone  (cytosol)

9. PHTHS
   S-Adenosyl-L-methionine + NADPH + Phthiodolone -> S-Adenosyl-L-homocysteine + NADP+ + Phthiocerol A  (cytosol)

Subsystem: Membrane Metabolism